# RNA processing > RNA modification > mRNA polyadenylation > Cleavage and Polyadenylation Specificity Factor (CPSF) complex > component Symplekin/Pta1

Organism: Manihot esculenta
Source: MapMan bin assignment (MapMan store resource 540)

Genes assigned to this bin (2):
- LOC110606635 (uncharacterized LOC110606635)
- LOC110622332 (uncharacterized LOC110622332)

Identifier: 16.2.2.2.9
Parent bin: RNA processing > RNA modification > mRNA polyadenylation > Cleavage and Polyadenylation Specificity Factor (CPSF) complex
